IMP biosynthesis via de novo pathway in Shigella dysenteriae Sd197

Class: Purine metabolism. Proteins placed by automatic annotation (unreviewed entries).

Sub-pathway: 5-amino-1-(5-phospho-D-ribosyl)imidazole-4-carboxylate from 5-amino-1-(5-phospho-D-ribosyl)imidazole (N5-CAIR route)
Step 1 of 2: 5-(carboxyamino)imidazole ribonucleotide synthase (EC 6.3.4.18). Genes: purK (SDY_0274, Q32JL4)
  5-amino-1-(5-phospho-beta-D-ribosyl)imidazole + hydrogencarbonate + ATP = 5-carboxyamino-1-(5-phospho-D-ribosyl)imidazole + ADP + phosphate + 2 H(+) [RHEA:19317]
Step 2 of 2: 5-(carboxyamino)imidazole ribonucleotide mutase (EC 5.4.99.18). Genes: purE (SDY_0275, Q32JL3)
  5-carboxyamino-1-(5-phospho-D-ribosyl)imidazole + H(+) = 5-amino-1-(5-phospho-D-ribosyl)imidazole-4-carboxylate [RHEA:13193]

Sub-pathway: 5-amino-1-(5-phospho-D-ribosyl)imidazole-4-carboxamide from 5-amino-1-(5-phospho-D-ribosyl)imidazole-4-carboxylate
Step 2 of 2: adenylosuccinate lyase (EC 4.3.2.2). Genes: purB (SDY_2021, Q32EY9)
  (2S)-2-[5-amino-1-(5-phospho-beta-D-ribosyl)imidazole-4-carboxamido]succinate = 5-amino-1-(5-phospho-beta-D-ribosyl)imidazole-4-carboxamide + fumarate [RHEA:23920]
  N(6)-(1,2-dicarboxyethyl)-AMP = fumarate + AMP [RHEA:16853]

Sub-pathway: N(1)-(5-phospho-D-ribosyl)glycinamide from 5-phospho-alpha-D-ribose 1-diphosphate
Step 1 of 2: amidophosphoribosyltransferase (EC 2.4.2.14). Genes: purF (SDY_2511, Q32DM4)
  5-phospho-beta-D-ribosylamine + L-glutamate + diphosphate = 5-phospho-alpha-D-ribose 1-diphosphate + L-glutamine + H2O [RHEA:14905]
Step 2 of 2: phosphoribosylamine--glycine ligase (EC 6.3.4.13). Genes: purD (SDY_3721, Q32AH8)
  5-phospho-beta-D-ribosylamine + glycine + ATP = N(1)-(5-phospho-beta-D-ribosyl)glycinamide + ADP + phosphate + H(+) [RHEA:17453]

Sub-pathway: N(2)-formyl-N(1)-(5-phospho-D-ribosyl)glycinamide from N(1)-(5-phospho-D-ribosyl)glycinamide (10-formyl THF route)
Step 1 of 1: phosphoribosylglycinamide formyltransferase 1 (EC 2.1.2.2). Genes: purN (SDY_2689, Q32D68)
  N(1)-(5-phospho-beta-D-ribosyl)glycinamide + (6R)-10-formyltetrahydrofolate = N(2)-formyl-N(1)-(5-phospho-beta-D-ribosyl)glycinamide + (6S)-5,6,7,8-tetrahydrofolate + H(+) [RHEA:15053]

Sub-pathway: formate from 10-formyl-5,6,7,8-tetrahydrofolate
Step 1 of 1: formyltetrahydrofolate deformylase (EC 3.5.1.10). Genes: purU (SDY_1284, Q32GX4)
  (6R)-10-formyltetrahydrofolate + H2O = (6S)-5,6,7,8-tetrahydrofolate + formate + H(+) [RHEA:19833]
